Organism: Pedobacter jejuensis. Proteins placed by automatic annotation (unreviewed entries).

Sub-pathway: (S)-dihydroorotate from bicarbonate
Step 1 of 3: carbamoyl-phosphate synthase (glutamine-hydrolyzing) (EC 6.3.5.5); glutaminase (EC 3.5.1.2). Genes: carA (D7004_14965, A0A3N0BQW6)
  hydrogencarbonate + L-glutamine + 2 ATP + H2O = carbamoyl phosphate + L-glutamate + 2 ADP + phosphate + 2 H(+) [RHEA:18633]
  L-glutamine + H2O = L-glutamate + NH4(+) [RHEA:15889]
Step 2 of 3: aspartate carbamoyltransferase (EC 2.1.3.2). Genes: pyrB (D7004_06550, A0A3N0BXG8)
  carbamoyl phosphate + L-aspartate = N-carbamoyl-L-aspartate + phosphate + H(+) [RHEA:20013]

Sub-pathway: orotate from (S)-dihydroorotate (quinone route)
Step 1 of 1: dihydroorotate dehydrogenase (quinone) (EC 1.3.5.2). Genes: pyrD (D7004_06910, A0A3N0BXP5)
  (S)-dihydroorotate + a quinone = orotate + a quinol [RHEA:30187]

Sub-pathway: UMP from orotate
Step 1 of 2: orotate phosphoribosyltransferase (EC 2.4.2.10). Genes: pyrE (D7004_01330, A0A3N0C265)
  orotidine 5'-phosphate + diphosphate = orotate + 5-phospho-alpha-D-ribose 1-diphosphate [RHEA:10380]
Step 2 of 2: orotidine-5'-phosphate decarboxylase (EC 4.1.1.23). Genes: pyrF (D7004_01595, A0A3N0C2C2)
  orotidine 5'-phosphate + H(+) = UMP + CO2 [RHEA:11596]

Pathway: UMP biosynthesis via de novo pathway (pyrimidine metabolism) in Pedobacter jejuensis.
